L-lysine biosynthesis via DAP pathway in Staphylococcus aureus

Class: Amino-acid biosynthesis. Proteins placed by automatic annotation (unreviewed entries).

Sub-pathway: (S)-tetrahydrodipicolinate from L-aspartate
Step 1 of 4: aspartate kinase (EC 2.7.2.4). Genes: lysC (CNH36_07470, Q9EV36)
  L-aspartate + ATP = 4-phospho-L-aspartate + ADP [RHEA:23776]
Step 2 of 4: aspartate-semialdehyde dehydrogenase (EC 1.2.1.11). Genes: asd (ACR79_02415, Q9EZ13)
  L-aspartate 4-semialdehyde + phosphate + NADP(+) = 4-phospho-L-aspartate + NADPH + H(+) [RHEA:24284]

Sub-pathway: L-lysine from DL-2,6-diaminopimelate
Step 1 of 1: diaminopimelate decarboxylase (EC 4.1.1.20). Genes: lysA (ACR79_02385, Q9EV35), lysA (Q9KWX7)
  meso-2,6-diaminopimelate + H(+) = L-lysine + CO2 [RHEA:15101]
